627089.4 (emmamglass/ProbioticsAndWomensHealth): Steroid degradation
Organism: Mycobacterium simulans
7 reactions and 24 genes.
The model file names no subsystems; reactions are grouped by the subsystem or pathway that their identifiers have in BiGG, VMH, KEGG or MetaCyc, so a group may be only a fragment of its pathway.
The model names genes by KEGG entries, such as mmal:CKJ54_02650. These are probably homologs, not this organism's own genes.

reaction | equation | compartment | EC | gene rule | PMID
5-androstene-3,17-dione delta5-delta4-isomerase | 5-Androstene-3,17-dione <=> Androstenedione | cytosol | 5.3.3.1 | mmal:CKJ54_02650 or myn:MyAD_23730 or mmi:MMAR_4937 | -
Androsta-1,4-Diene-3,17-Dione,Nadh:Oxygen Oxidoreductase (9Alpha-Hydroxylating) | 1,4-Androstadiene-3,17-dione + NADH + O2 + H+ => 9alpha-Hydroxyandrosta-1,4-diene-3,17-dione + H2O + NAD | cytosol | 1.14.13.142 | mll:B1R94_14190 or mav:MAV_3037 or mmae:MMARE11_48810 or mcx:BN42_90018 or mpa:MAP_2377 or mav:MAV_1603 or mft:XA26_08090 or mxe:MYXE_09820 | -
Cholesterol:oxygen oxidoreductase | Cholesterol + O2 => Cholestenone + H2O2 | cytosol | 1.1.3.6 | mmae:MMARE11_37070 or mkn:MKAN_20310 | -
Cholesterol:Nad+ 3-Oxidoreductase | NAD + Cholesterol <=> NADH + H+ + Cholestenone | cytosol | 1.1.1.145, 5.3.3.1 | mkn:MKAN_07985 | -
3-Hydroxy-9,10-Secoandrosta-1,3,5(10)-Triene-9,17-Dione,Fmnh2:Oxygen Oxidoreductase | 3-HSA + O2 + FMNH2 => 3,4-Dihydroxy-9,10-secoandrosta-1,3,5(10)-triene-9,17-dione + H2O + FMN | cytosol | 1.14.14.12 | miz:BAB75_02085 or ssyi:EKG83_18725 or phh:AFB00_17295 or mul:MUL_4138 or mit:OCO_28560 or mhad:B586_04445 or mmal:CKJ54_09595 | -
3,4-Dihydroxy-9,10-Secoandrosta-1,3,5(10)-Triene-9,17-Dione:Oxygen 4,5-Oxidoreductase (Decyclizing) | 3,4-Dihydroxy-9,10-secoandrosta-1,3,5(10)-triene-9,17-dione + O2 => 3-Hydroxy-5,9,17-trioxo-4,5:9,10-disecoandrosta-1(10),2-dien-4-oate + H+ | cytosol | 1.13.11.25 | mul:MUL_4139 or mxe:MYXE_06660 | -
4,5:9,10-Diseco-3-Hydroxy-5,9,17-Trioxoandrosta-1(10),2-Diene-4-Oate Hydrolase ( (2Z,4Z)-2-Hydroxyhexa-2,4-Dienoate-Forming) | H2O + 3-Hydroxy-5,9,17-trioxo-4,5:9,10-disecoandrosta-1(10),2-dien-4-oate => 3-[(3aS,4S,7aS)-7a-methyl-1,5-dioxo-octahydro-1H-inden-4-yl]propanoate + (2Z,4Z)-2-hydroxyhexa-2,4-dienoate + H+ | cytosol | 3.7.1.17 | mnv:MNVI_12520 | -

Genes: mmal:CKJ54_02650, myn:MyAD_23730, mmi:MMAR_4937, mll:B1R94_14190, mav:MAV_3037, mmae:MMARE11_48810, mcx:BN42_90018, mpa:MAP_2377, mav:MAV_1603, mft:XA26_08090, mxe:MYXE_09820, mmae:MMARE11_37070, mkn:MKAN_20310, miz:BAB75_02085, ssyi:EKG83_18725, phh:AFB00_17295, mul:MUL_4138, mit:OCO_28560, mhad:B586_04445, mmal:CKJ54_09595, mkn:MKAN_07985, mul:MUL_4139, mxe:MYXE_06660, mnv:MNVI_12520